Amino acids and related molecules in Sodalis praecaptivus HS1
Subsystem of EMBL GEMs Sodalis praecaptivus HS1, a genome-scale metabolic model of Sodalis praecaptivus HS1. It holds 7 reactions and 5 genes.
The model file names no subsystems; reactions are grouped by the subsystem or pathway that their identifiers have in BiGG, VMH, KEGG or MetaCyc, so a group may be only a fragment of its pathway.

reaction | equation | compartment | EC | gene rule | PMID
Acetylornithine deacetylase | N2-Acetyl-L-ornithine + H2O => Acetate + L Ornithine | cytosol | 3.5.1.14, 3.5.1.16 | WP_025424113.1 | -
Ornithine transaminase | 2-Oxoglutarate + L Ornithine => L-Glutamate + L-Glutamate 5-semialdehyde | cytosol | 2.6.1.13 | - | -
Histidinol phosphate transaminase | L-Glutamate + 3-(Imidazol-4-yl)-2-oxopropyl phosphate => 2-Oxoglutarate + H+ + L-Histidinol phosphate | cytosol | 2.6.1.9 | WP_025420313.1 | -
D alanyl aminopeptidase | D-Alanyl-D-alanine + H2O => 2 D-Alanine | extracellular space | 3.4.13.22 | WP_025421188.1 | -
Gamma glutamyltransferase | Reduced glutathione + H2O <=> Cys-Gly + L-Glutamate | extracellular space | 3.4.19, 3.4.19.13 | WP_038668164.1 | -
L methionine R oxide reductase  trdrd | Reduced thioredoxin + L methionine R oxide => H2O + L-Methionine + Oxidized thioredoxin | cytosol | - | WP_025422366.1 | -
L methionine R oxide  H2O2 | Hydrogen peroxide + L-Methionine => H2O + L methionine R oxide | cytosol | - | WP_025422366.1 | -

Genes: WP_025424113.1, WP_025421188.1, WP_038668164.1, WP_025420313.1, WP_025422366.1